Ubiquinone biosynthesis in Candidatus Phycorickettsia trachydisci

Genome GCF_003015145.1 (Alphaproteobacteria); 5 of 9 orthologous groups present.

- UbiA, 4-hydroxybenzoate polyprenyltransferase (COG0382; EC 2.5.1.39): phytr_RS02790 (WP_106874370.1, 290 aa), phytr_RS05695 (WP_106874899.1, 292 aa)
- UbiH, 2-polyprenyl-6-methoxyphenol hydroxylase (COG0654; EC 1.14.13.240): phytr_RS00370 (WP_106873917.1, 385 aa)
- AarF, Probable protein kinase of UbiI (COG0661): phytr_RS04435 (WP_106874672.1, 456 aa)
- UbiG, 2-polyprenyl-6-hydroxyphenol methylase (COG2227; EC 2.1.1.222): phytr_RS03320 (WP_106874471.1, 526 aa), phytr_RS04760 (WP_106874732.1, 245 aa)
- COQ7, Demethoxyubiquinone hydroxylase (COG2941; EC 1.14.99.60): phytr_RS03690 (WP_106874539.1, 171 aa)
Not found in this genome: UbiC (COG3161), UbiD (COG0043), UbiX (COG0163), COQ4 (COG5031)
